Glycerophospholipid metabolism in Tamaricihabitans halophyticus

Class: Membrane lipid metabolism. Proteins placed by automatic annotation (unreviewed entries).

Member: glycerol-3-phosphate dehydrogenase [NAD(P)(+)] (EC 1.1.1.94); glycerol-3-phosphate dehydrogenase (NAD(+)) (EC 1.1.1.8). Genes: gpsA (EV191_106213, A0A4R2QSV5)
  sn-glycerol 3-phosphate + NAD(+) = dihydroxyacetone phosphate + NADH + H(+) [RHEA:11092]
  sn-glycerol 3-phosphate + NADP(+) = dihydroxyacetone phosphate + NADPH + H(+) [RHEA:11096]
